Organism: Shimia abyssi. Proteins placed by automatic annotation (unreviewed entries).

Sub-pathway: UDP-N-acetyl-alpha-D-glucosamine from N-acetyl-alpha-D-glucosamine 1-phosphate
Step 1 of 1: UDP-N-acetylglucosamine diphosphorylase (EC 2.7.7.23); glucosamine-1-phosphate N-acetyltransferase (EC 2.3.1.157). Genes: glmU (CLV88_101301, A0A2P8FJH3)
  N-acetyl-alpha-D-glucosamine 1-phosphate + UTP + H(+) = UDP-N-acetyl-alpha-D-glucosamine + diphosphate [RHEA:13509]
  alpha-D-glucosamine 1-phosphate + acetyl-CoA = N-acetyl-alpha-D-glucosamine 1-phosphate + CoA + H(+) [RHEA:13725]

Pathway: UDP-N-acetyl-alpha-D-glucosamine biosynthesis (nucleotide-sugar biosynthesis) in Shimia abyssi.
